Gut microbiome atlas model msp_1601: Galactose metabolism
Organism: unclassified Clostridium (metagenomic species pangenome msp_1601)
17 reactions.
The model file names no subsystems; reactions are grouped by the subsystem or pathway that their identifiers have in BiGG, VMH, KEGG or MetaCyc, so a group may be only a fragment of its pathway.

reaction | equation | compartment | EC | gene rule | PMID
rxn00214: UDPglucose 4-epimerase | UDP-glucose <-> UDP-galactose | cytosol | 5.1.3.2 | - | -
rxn00701: UDPglucose:alpha-D-galactose-1-phosphate uridylyltransferase | UDP-glucose + D-Galactose 1-phosphate <-> UDP-galactose + Glucose-1-phosphate | cytosol | 2.7.7.12 | - | -
rxn00819: Galactosylglycerol galactohydrolase | H2O + Galactosylglycerol -> Glycerol + Galactose | cytosol | 3.2.1.22 | - | -
rxn00890: 1-alpha-D-Galactosyl-myo-inositol galactohydrolase | H2O + Galactinol -> Galactose + L-Inositol | cytosol | 3.2.1.22 | - | -
rxn00977: Epimelibiose galactohydrolase | H2O + Epimelibiose -> Galactose + D-Mannose | cytosol | 3.2.1.22 | - | -
rxn02093: Melibiitol galactohydrolase | H2O + Melibiitol -> Galactose + Sorbitol | cytosol | 3.2.1.22 | - | -
rxn02314: ATP:D-tagatose-6-phosphate 1-phosphotransferase | ATP + D-Tagatose 6-phosphate -> ADP + D-Tagatose 1,6-biphosphate | cytosol | 2.7.1.11, 2.7.1.144, 2.7.1.145, 2.7.1.56 | - | -
rxn02317: ITP:D-Tagatose 6-phosphate 1-phosphotransferase | ITP + D-Tagatose 6-phosphate <-> IDP + D-Tagatose 1,6-biphosphate | cytosol | 2.7.1.11 | - | -
rxn02315: CTP:D-Tagatose 6-phosphate 1-phosphotransferase | CTP + D-Tagatose 6-phosphate -> CDP + D-Tagatose 1,6-biphosphate | cytosol | 2.7.1.11 | - | -
rxn02316: UTP:D-Tagatose 6-phosphate 1-phosphotransferase | UTP + D-Tagatose 6-phosphate -> UDP + D-Tagatose 1,6-biphosphate | cytosol | 2.7.1.11 | - | -
rxn02596: a-galactosidase (stachyose) | H2O + Stachyose -> Galactose + Melitose | cytosol | 3.2.1.22 | - | -
rxn00818: Raffinose galactohydrolase | H2O + Melitose -> Sucrose + Galactose | cytosol | 3.2.1.22 | - | -
rxn00575: alpha-D-Glucoside glucohydrolase | H2O + Sucrose -> D-Glucose + D-Fructose | cytosol | 3.2.1.20, 3.2.1.26, 3.2.1.48 | - | -
rxn01737: Raffinose fructohydrolase | H2O + Melitose -> D-Fructose + Melibiose | cytosol | 3.2.1.26 | - | -
rxn00817: alpha-D-Glucoside glucohydrolase | H2O + Melibiose -> D-Glucose + Galactose | cytosol | 3.2.1.20, 3.2.1.22 | - | -
rxn02597: Stachyose fructohydrolase | H2O + Stachyose -> D-Fructose + Manninotriose | cytosol | 3.2.1.26 | - | -
rxn03838 | H2O + Manninotriose -> Galactose + Melibiose | cytosol | 3.2.1.22 | - | -